UDP-alpha-D-glucuronate biosynthesis in Paenibacillus beijingensis

Class: Nucleotide-sugar biosynthesis. Proteins placed by automatic annotation (unreviewed entries).

Sub-pathway: UDP-alpha-D-glucuronate from UDP-alpha-D-glucose
Step 1 of 1: UDP-glucose 6-dehydrogenase (EC 1.1.1.22). Genes: VN24_04255 (A0A0D5NF04), VN24_15610 (A0A0D5NL47), VN24_22005 (A0A0D5NNA7)
  UDP-alpha-D-glucose + 2 NAD(+) + H2O = UDP-alpha-D-glucuronate + 2 NADH + 3 H(+) [RHEA:23596]
